# Cytoskeleton in muscle cells - Ipomoea nil (Japanese morning glory)
KEGG pathway ini04820
Organism: Ipomoea nil (Japanese morning glory) (Eukaryotes > Plants > Eudicots > Morning-glory family)
Genes are placed on KEGG's reference pathway by orthology. The organism may not use every step.
Class: Cellular Processes > Cell motility

[Genes]
- 109161979: LIM domain-containing protein WLIM1-like [K09377]
- 109170623: LIM domain-containing protein WLIM1-like [K09377]
- 109165008: LIM domain-containing protein WLIM1-like [K09377]
- 109191124: LIM domain-containing protein WLIM1-like [K09377]
- 109153308: LIM domain-containing protein WLIM1-like [K09377]
- 109156169: LIM domain-containing protein PLIM2b-like [K09377]
- 109171625: LIM domain-containing protein PLIM2c-like [K09377]
- 109186376: LIM domain-containing protein WLIM2b-like [K09377]
- 109184603: LIM domain-containing protein PLIM2c-like [K09377]
- 109150888: LIM domain-containing protein WLIM1-like [K09377]
- 109191087: LIM domain-containing protein PLIM2b-like [K09377]
- 109152824: LIM domain-containing protein WLIM2b-like [K09377]
- 109166655: LIM domain-containing protein WLIM2b-like [K09377]
- 109155426: F-actin-capping protein subunit alpha [K10364]
- 109151406: probable F-actin-capping protein subunit beta [K10365]
- 109149365: enolase 1, chloroplastic [K01689; EC 4.2.1.11]
- 109181620: enolase [K01689; EC 4.2.1.11]
- 109155125: enolase-like [K01689; EC 4.2.1.11]
- 109156421: cytosolic enolase 3 [K01689; EC 4.2.1.11]
- 109166373: probable AMP deaminase [K01490; EC 3.5.4.6]
- 109182023: AMP deaminase [K01490; EC 3.5.4.6]
- 109182134: protein SAD1/UNC-84 domain protein 2-like [K19347]
- 109158336: protein SAD1/UNC-84 domain protein 1-like [K19347]
